A KEGG organism pathway
Organism: Sulfurimonas sp. CVO (Prokaryotes > Bacteria > Campylobacterota > Sulfurimonas)
Projected from a reference pathway through KEGG orthologs, so not all of it need apply to this organism.

Genes:
fliF (CVO_07390): flagellar M-ring protein FliF [K02409]
fliG (CVO_07385): flagellar motor switch protein FliG [K02410]
fliM (CVO_06455): flagellar motor switch protein FliM [K02416]
fliN (CVO_04940): flagellar motor switch protein FliN [K02417]
fliY (CVO_06450): flagellar motor switch protein FliY [K02417]
rpoD (CVO_04330): RNA polymerase sigma factor RpoD [K03086]

This pathway is Flagellar assembly - Sulfurimonas sp. CVO.
KEGG pathway sulc02040
Class: Cellular Processes > Cell motility
